Organism: Veillonella dispar ATCC 17748. Proteins placed by automatic annotation (unreviewed entries).

Sub-pathway: 7,8-dihydroneopterin triphosphate from GTP
Step 1 of 1: GTP cyclohydrolase I (EC 3.5.4.16). Genes: folE (VEIDISOL_00834, C4FPL0), folE (VEIDISOL_01509, C4FRH1)
  GTP + H2O = 7,8-dihydroneopterin 3'-triphosphate + formate + H(+) [RHEA:17473]

Pathway: 7,8-dihydroneopterin triphosphate biosynthesis (cofactor biosynthesis) in Veillonella dispar ATCC 17748.
